AGORA2 Paraclostridium bifermentans SU1074NT: Vitamin B6 metabolism
Organism: Paraclostridium bifermentans SU1074NT
8 reactions and 5 genes.
Reactions are grouped by the subsystem they have in other AGORA2 strains.

1. Erythrose 4-phosphate dehydrogenase (E4PD), EC 1.2.1.72
   D-Erythrose 4-phosphate + H2O + NAD+ <-> 4-Phospho-D-erythronate + 2 H+ + NADH  (cytoplasm)
   Genes: Paraclostridium_bifermentans_SU1074NT__.RAST.CDS.2650 or Paraclostridium_bifermentans_SU1074NT__.RAST.CDS.255

2. Pyridoxine biosynthesis glutamine amidotransferase (PLPS), EC 2.4.2.-
   Glyceraldehyde 3-phosphate + L-glutamine + D-ribulose 5-phosphate(2-) -> L-glutamate + 3 H2O + H+ + phosphate + Pyridoxal 5-phosphate  (cytoplasm)
   Genes: Paraclostridium_bifermentans_SU1074NT__.RAST.CDS.907

3. Pyridoxamine Kinase (PYDAMK), EC 2.7.1.35
   ATP + Pyridoxamine -> ADP + H+ + Pyridoxamine 5-phosphate  (cytoplasm)
   Genes: Paraclostridium_bifermentans_SU1074NT__.RAST.CDS.322

4. Pyridoxamine 5-Phosphate Oxidase (PYAM5POr), EC 1.4.3.5
   H2O + O2 + Pyridoxamine 5-phosphate -> Hydrogen peroxide + Ammonium + Pyridoxal 5-phosphate  (cytoplasm)
   Genes: Paraclostridium_bifermentans_SU1074NT__.RAST.CDS.520

5. Pyridoxal Kinase (PYDXK), EC 2.7.1.35
   ATP + Pyridoxal -> ADP + H+ + Pyridoxal 5-phosphate  (cytoplasm)
   Genes: Paraclostridium_bifermentans_SU1074NT__.RAST.CDS.322

6. Pyridoxine Kinase (PYDXNK), EC 2.7.1.35
   ATP + Pyridoxine -> ADP + H+ + Pyridoxine 5-phosphate  (cytoplasm)
   Genes: Paraclostridium_bifermentans_SU1074NT__.RAST.CDS.322

7. Pyridoxine 5-Phosphate Oxidase (PDX5PO), EC 1.4.3.5
   O2 + Pyridoxine 5-phosphate -> Hydrogen peroxide + Pyridoxal 5-phosphate  (cytoplasm)
   Genes: Paraclostridium_bifermentans_SU1074NT__.RAST.CDS.520

8. pyridoxine 5-phosphate oxidase (anaerboic (PDX5PO2), EC 1.4.3.5
   NAD+ + Pyridoxine 5-phosphate -> H+ + NADH + Pyridoxal 5-phosphate  (cytoplasm)

Genes: Paraclostridium_bifermentans_SU1074NT__.RAST.CDS.2650, Paraclostridium_bifermentans_SU1074NT__.RAST.CDS.255, Paraclostridium_bifermentans_SU1074NT__.RAST.CDS.520, Paraclostridium_bifermentans_SU1074NT__.RAST.CDS.907, Paraclostridium_bifermentans_SU1074NT__.RAST.CDS.322